Pathway: Nucleotide excision repair - Campylobacter volucris
KEGG pathway cvo03420
Organism: Campylobacter volucris (Prokaryotes > Bacteria > Campylobacterota > Campylobacter)
Projected from a reference pathway through KEGG orthologs, so not all of it need apply to this organism.
Class: Genetic Information Processing > Replication and repair

## Genes
* mfd (CVOL_1013): transcription-repair coupling factor [K03723; EC 5.6.2.4]
* uvrA (CVOL_1332): UvrABC nucleotide excision repair complex, subunit UvrA [K03701]
* uvrB (CVOL_1163): UvrABC nucleotide excision repair complex, subunit UvrB [K03702]
* uvrC (CVOL_0583): UvrABC nucleotide excision repair complex, subunit UvrC [K03703]
* rep (CVOL_0774): ATP-dependent DNA helicase [K03657; EC 5.6.2.4]
* CVOL_1030: UvrD/REP family helicase [K03657; EC 5.6.2.4]
* ligA (CVOL_0667): DNA ligase, NAD-dependent [K01972; EC 6.5.1.2]
